Organism: Pseudomonas kribbensis. Proteins placed by automatic annotation (unreviewed entries).

Sub-pathway: XMP from IMP
Step 1 of 1: IMP dehydrogenase (EC 1.1.1.205). Genes: guaB (DLD99_23285, A0A345RVG3)
  IMP + NAD(+) + H2O = XMP + NADH + H(+) [RHEA:11708]

Pathway: XMP biosynthesis via de novo pathway (purine metabolism) in Pseudomonas kribbensis.
